Organism: Testicularia cyperi. Proteins placed by automatic annotation (unreviewed entries).

Member: cyclic pyranopterin monophosphate synthase (EC 4.6.1.17); GTP 3',8-cyclase (EC 4.1.99.22). Genes: BCV70DRAFT_224575 (A0A317XYJ2)
  (8S)-3',8-cyclo-7,8-dihydroguanosine 5'-triphosphate = cyclic pyranopterin phosphate + diphosphate [RHEA:49580]
  GTP + AH2 + S-adenosyl-L-methionine = (8S)-3',8-cyclo-7,8-dihydroguanosine 5'-triphosphate + 5'-deoxyadenosine + L-methionine + A + H(+) [RHEA:49576]
Other members. Genes: BCV70DRAFT_201467 (A0A317XK07), BCV70DRAFT_153965 (A0A317XYV9)

Pathway: molybdopterin biosynthesis (cofactor biosynthesis) in Testicularia cyperi.
